Lipid metabolism > lipid degradation > triacylglycerol lipase activities > diacyl-/triacylglycerol lipase activities > lipase (LIP)
Glycine max, MapMan bin assignment (PLAZA 5.0)

Identifier: 5.7.1.2.2
Parent bin: Lipid metabolism > lipid degradation > triacylglycerol lipase activities > diacyl-/triacylglycerol lipase activities

Genes assigned to this bin (11):
- LOC100803830 (triacylglycerol lipase 1)
- Glyma.10G262850
- LOC100779460 (triacylglycerol lipase 2)
- LOC100797741 (triacylglycerol lipase 2)
- LOC100814197 (triacylglycerol lipase 2)
- LOC100813661 (triacylglycerol lipase 2)
- LOC100790742 (triacylglycerol lipase 2)
- LOC100800336 (triacylglycerol lipase 2)
- LOC100793776 (triacylglycerol lipase 2)
- LOC100799092 (triacylglycerol lipase 2)
- LOC100803910 (triacylglycerol lipase 2)
